One subsystem of 38626 (GEMsforTrophicLevels), a genome-scale metabolic model of Phascolarctos cinereus: 67 reactions and 57 genes.

reaction | equation | compartment | EC | gene rule | PMID
HMR_0457 | ATP + glycerate -> 3-phospho-D-glycerate + ADP + H+ | cytosol | 2.7.1.31 | GLYCTK | 16753811, 216417, 2537226, 6252205
HMR_3839 | 3-phospho-D-glycerate + NAD+ <-> 3-phosphonooxypyruvate + H+ + NADH | cytosol | 1.1.1.95 | UBAC2 or PHGDH | 14645240
HMR_3841 | 3-phosphonooxypyruvate + glutamate <-> 3-phosphoserine + AKG | cytosol | 2.6.1.52 | PSAT1 | 12633500, 6089514
HMR_3843 | 3-phosphoserine + H2O -> Pi + serine | cytosol | 3.1.3.3 | VPS29 or PSPH | 4307821
HMR_3845 | serine + THF <-> 5,10-methylene-THF + glycine + H2O | cytosol | 2.1.2.1 | SHMT1 | 10762066, 6821365, 8505317
HMR_3901 | glycine + SAM -> H+ + SAH + sarcosine | cytosol | 2.1.1.20 | GNMT | 9597750
N, N-Dimethylglycine:Electron-Transfer Flavoprotein Oxidoreductase (Demethylating) | formaldehyde + H+ + NADPH + sarcosine <-> dimethylglycine + H2O + NADP+ | cytosol | 1.5.8.4 | PDPR or DMGDH | -
HMR_4582 | arginine + glycine <-> guanidinoacetate + ornithine | cytosol | 2.1.4.1 | GATM | 15465786, 9148748
Formation of Hexanoyl-Glycine | glycine + hexanoyl-CoA -> CoA + H+ + Hexanoyl-Glycine | cytosol | 2.3.1.13 | LOC110200706 or LOC110200788 | 500826, 8283379, 22133302, 8725270
Formation of Suberyl-Glycine | glycine + Suberyl Coenzyme A -> CoA + H+ + Suberyl-Glycine | cytosol | 2.3.1.13 | LOC110200706 or LOC110200788 | 2775902, 947635
HMR_3883 | serine -> H+ + NH3 + pyruvate | cytosol | 4.3.1.17, 4.3.1.19 | SRR or SDSL or SDS | 4433562
HMR_4198 | pyruvate + serine -> alanine + hydroxypyruvate | cytosol | 2.6.1.51 | AGXT | 10347152, 6469715
HMR_4199 | H2O + N-acetyl-L-alanine <-> acetate + alanine | cytosol | 3.5.1.14 | ACY1 | 9518469
HMR_4937 | alanine + GSH <-> cys-gly + gamma-L-glutamyl-L-alanine | cytosol | 2.3.2.2 | GGT5 or LOC110201755 or GGT6 or GGT7 | 7892271
HMR_4466 | hydroxypyruvate -> 2-hydroxy-3-oxopropanoate | cytosol | 5.3.1.22 | HYI | -
HMR_4200 | serine -> dehydroalanine + H2O | cytosol | 4.3.1.17, 4.3.1.19 | SRR or SDSL or SDS | 4433562
HMR_3974 | dehydroalanine + H2O -> H+ + NH3 + pyruvate | cytosol | 4.3.1.17, 4.3.1.19 | SRR or SDSL or SDS | 15618015, 4156834
HMR_0460 | ATP + glycerate -> 3-phospho-D-glycerate + ADP + H+ | mitochondria | 2.7.1.31 | GLYCTK | 16753811, 216417, 2537226, 6252205
HMR_3750 | CoA + H+ + isobutyrylglycine <-> glycine + isobutyryl-CoA | mitochondria | 2.3.1.13 | LOC110200706 or LOC110200791 or ENSPCIG00000009015 or LOC110200788 | 3707752
HMR_3771 | CoA + H+ + isovalerylglycine <-> glycine + isovaleryl-CoA | mitochondria | 2.3.1.13 | LOC110200706 or LOC110200791 or ENSPCIG00000009015 or LOC110200788 | 3707752
HMR_3772 | 3-methylcrotonoylglycine + CoA + H+ <-> 3-methylcrotonyl-CoA + glycine | mitochondria | 2.3.1.13 | LOC110200706 or LOC110200791 or ENSPCIG00000009015 or LOC110200788 | 657530, 11406611
HMR_3770 | 3-methylcrotonyl-CoA + FADH2 <-> FAD + isovaleryl-CoA | mitochondria | 1.3.8.5 | ENSPCIG00000025841 | -
HMR_3782 | 2-methylbutyryl-CoA + glycine <-> 2-methylbutyrylglycine + CoA + H+ | mitochondria | 2.3.1.13 | LOC110200706 or LOC110200791 or ENSPCIG00000009015 or LOC110200788 | 3707752
HMR_3847 | CoA + L-2-amino-3-oxobutanoic acid <-> acetyl-CoA + glycine | mitochondria | 2.3.1.29 | GCAT | -
HMR_3794 | CoA + H+ + N-acetyl-L-alanine <-> acetyl-CoA + alanine | mitochondria | 2.3.1.1 | NAGS | 12594532, 12459178
Acetylation of Glycine | acetyl-CoA + glycine -> CoA + H+ + Acetyl-Glycine | mitochondria | - | - | 24816252
Acetylation of Threonine | acetyl-CoA + threonine -> CoA + H+ + Acetyl-Threonine | mitochondria | - | - | 24816252
Acetylation of Homoserine | acetyl-CoA + homoserine -> CoA + H+ + Acetylhomoserine | mitochondria | - | - | 24816252
HMR_4788 | alanine + glyoxalate -> glycine + pyruvate | mitochondria | 2.6.1.44 | AGXT2 or AGXT | -
HMR_3939 | 2-amino-3-oxoadipate + CoA <-> glycine + succinyl-CoA | mitochondria | 2.3.1.37 | ALAS2 or ALAS1 or CPNE7 | 7592562
HMR_4742 | glycine + H+ + succinyl-CoA -> 5-aminolevulinate + CO2 + CoA | mitochondria | 2.3.1.37 | ALAS2 or ALAS1 or CPNE7 | 7592562
HMR_4792 | 5,10-methylene-THF + glycine + H2O <-> serine + THF | mitochondria | 2.1.2.1 | SHMT2 | 10762066, 6821365, 8505317
HMR_8434 | S-aminomethyldihydrolipoamide + THF -> 5,10-methylene-THF + dihydrolipoamide + H+ + NH3 | mitochondria | 1.8.1.4, 2.1.2.10 | (GCSH or ENSPCIG00000030854) and DLD and AMT and GLDC | -
HMR_6409 | H+ + lipoamide + NADH <-> dihydrolipoamide + NAD+ | mitochondria | 1.8.1.4, 2.1.2.10 | (GCSH or ENSPCIG00000030854) and DLD and AMT and GLDC | 2643922
HMR_8436 | S-aminomethyldihydrolipoylprotein + THF -> 5,10-methylene-THF + dihydrolipoylprotein + H+ + NH3 | mitochondria | 1.8.1.4, 2.1.2.10 | (GCSH or ENSPCIG00000030854) and DLD and AMT and GLDC | -
HMR_8437 | H+ + lipoylprotein + NADH <-> dihydrolipoylprotein + NAD+ | mitochondria | 1.8.1.4, 2.1.2.10 | (GCSH or ENSPCIG00000030854) and DLD and AMT and GLDC | -
HMR_8433 | glycine + H+ + lipoamide -> CO2 + S-aminomethyldihydrolipoamide | mitochondria | 1.8.1.4, 2.1.2.10 | (GCSH or ENSPCIG00000030854) and DLD and AMT and GLDC | -
HMR_8435 | glycine + H+ + lipoylprotein -> CO2 + S-aminomethyldihydrolipoylprotein | mitochondria | 1.4.4.2 | (GCSH or ENSPCIG00000030854) and DLD and AMT and GLDC | -
Formation of Propionyl-Glycine | glycine + propanoyl-CoA <-> CoA + H+ + Propionyl-Glycine | mitochondria | 2.3.1.13 | LOC110200706 or LOC110200788 | -
Formation of Tiglylglycine | glycine + tiglyl-CoA <-> CoA + H+ + Tiglyl Glycine | mitochondria | 2.3.1.13 | LOC110200706 or LOC110200788 | -
HMR_3752 | FADH2 + methacrylyl-CoA <-> FAD + isobutyryl-CoA | mitochondria | 1.3.8.5 | ENSPCIG00000025841 | -
HMR_3784 | 2-methylbutyryl-CoA + FAD <-> FADH2 + tiglyl-CoA | mitochondria | 1.3.8.5 | ENSPCIG00000025841 | -
HMR_3849 | H2O + O2 + sarcosine -> formaldehyde + glycine + H2O2 | peroxisome | 1.5.3.1, 1.5.99.1 | SARDH or PIPOX | -
HMR_4789 | glycine + H2O + O2 -> glyoxalate + H+ + H2O2 + NH3 | peroxisome | 1.4.3.3 | DAO | -
HMR_4791 | alanine + glyoxalate -> glycine + pyruvate | peroxisome | 2.6.1.44 | AGXT | -
HMR_4467 | pyruvate + serine -> alanine + hydroxypyruvate | peroxisome | 2.6.1.51 | AGXT | -
HMR_3852 | aminoacetone + H2O + O2 -> H+ + H2O2 + methylglyoxal + NH3 | cytosol | 1.4.3.21 | AOC3 | -
HMR_3856 | H+ + methylglyoxal + NADH -> D-lactaldehyde + NAD+ | cytosol | 1.1.1.79, 1.1.1.81 | GRHPR | -
HMR_3860 | H+ + L-2-amino-3-oxobutanoic acid -> aminoacetone + CO2 | mitochondria | - | - | -
HMR_4584 | ATP + creatine <-> ADP + creatine-phosphate + H+ | cytosol | 2.7.3.2 | CKM or CKB or CKMT2 or CKMT1A | -
HMR_4696 | choline + NAD+ -> betaine_aldehyde + H+ + NADH | cytosol | 1.1.99.1 | CHDH | -
HMR_4697 | betaine_aldehyde + H2O + NAD+ -> betaine + 2 H+ + NADH | cytosol | 1.2.1.8 | ALDH7A1 | 10505788, 7646513
HMR_4699 | betaine + homocysteine -> dimethylglycine + methionine | cytosol | 2.1.1.5 | LOC110216636 or ENSPCIG00000013845 or BHMT2 | -
HMR_4698 | betaine_aldehyde + H2O + NADP+ -> betaine + 2 H+ + NADPH | cytosol | 1.2.1.8 | ALDH7A1 | 10505788, 7646513
HMR_8439 | dimethylglycine + FAD + H2O -> FADH2 + formaldehyde + sarcosine | mitochondria | 1.5.8.4 | DMGDH | -
HMR_8441 | choline + FAD -> betaine_aldehyde + FADH2 | mitochondria | 1.1.99.1 | CHDH | -
HMR_8440 | betaine_aldehyde + H2O + NAD+ -> betaine + 2 H+ + NADH | mitochondria | 1.2.1.8 | ALDH7A1 | -
HMR_9718 | ATP + homoserine -> ADP + H+ + O-phospho-L-homoserine | cytosol | 2.7.1.39 | - | -
HMR_9486 | H2O + O-phospho-L-homoserine -> Pi + threonine | cytosol | 4.2.3.1 | THNSL1 | -
HMR_4284 | threonine -> acetaldehyde + glycine | cytosol | - | - | -
HMR_4348 | threonine -> 2-oxobutyrate + H+ + NH3 | cytosol | 4.3.1.19 | SDSL or SDS | -
HMR_8442 | 2-oxobutyrate + CoA + NAD+ -> CO2 + NADH + propanoyl-CoA | cytosol | 1.2.7.2 | - | -
L-threonine:NAD+ oxidoreductase | NAD+ + threonine <-> H+ + NADH + L-2-amino-3-oxobutanoic acid | cytosol | 1.1.1.103 | - | -
HMR_5392 | 6 ATP + 6 glutamate + THF -> 6 ADP + 6 H+ + 6 Pi + THF-hexaglutamate | cytosol | 6.3.2.17 | FPGS | 16859665, 2645826, 2695555, 7027025, 7142207
HMR_5393 | 6 H2O + THF-hexaglutamate -> 6 glutamate + THF | cytosol | 3.4.19.9 | GGH | 12909365, 16859665
HMR_7702 | glyoxalate + H+ + NADPH <-> glycolate + NADP+ | cytosol | 1.1.1.79, 1.1.1.81 | GRHPR | -
HMR_7703 | glycolate + O2 -> glyoxalate + H2O2 | cytosol | 1.1.3.15 | HAO2 or HAO1 | -

Subsystem: Glycine, serine and threonine metabolism